A KEGG organism pathway
Organism: Azospira restricta (Prokaryotes > Bacteria > Betaproteobacteria > Azospira)
Derived from the reference map by orthology, which does not show that the pathway is active here.

Reactions:
Benzoyl phosphate => Benzoate. Benzoyl phosphate + H2O <=> Benzoate + Orthophosphate (R01421, EC 3.6.1.7). Catalysed by acylphosphatase: IWH25_00465.
Phenol => 4-Hydroxybenzoate. 4-Hydroxybenzoate <=> Phenol + CO2 (R01238, EC 4.1.1.61). Catalysed by flavin prenyltransferase: IWH25_04100.
Crotonoyl-CoA => (S)-3-Hydroxybutanoyl-CoA. (S)-3-Hydroxybutanoyl-CoA <=> Crotonoyl-CoA + H2O (R03026, EC 4.2.1.17). Catalysed by enoyl-CoA hydratase: IWH25_13395.
Links 4-Nitrobenzoate and 4-Hydroxylaminobenzoate. 4-Nitrobenzoate + 2 NADPH + 2 H+ <=> 4-Hydroxylaminobenzoate + 2 NADP+ + H2O (R13557, EC 1.7.1.-). Catalysed by 4-nitrobenzoate reductase: IWH25_18390.

The pathway described above: Aminobenzoate degradation - Azospira restricta
KEGG pathway ares00627
Class: Metabolism > Xenobiotics biodegradation and metabolism
